MapMan bin: Vesicle trafficking > post-Golgi trafficking > clathrin coated vesicle (CCV) machinery > AP-1 trans-Golgi network cargo adaptor complex
Species: Utricularia gibba
Database: MapMan bin assignment (PLAZA 5.0)
Identifier: 22.3.1.2
Parent bin: Vesicle trafficking > post-Golgi trafficking > clathrin coated vesicle (CCV) machinery
Child terms with annotated genes: Vesicle trafficking > post-Golgi trafficking > clathrin coated vesicle (CCV) machinery > AP-1 trans-Golgi network cargo adaptor complex > large subunit gamma (AP1G) (1); Vesicle trafficking > post-Golgi trafficking > clathrin coated vesicle (CCV) machinery > AP-1 trans-Golgi network cargo adaptor complex > large subunit beta (AP1/2B) (1); Vesicle trafficking > post-Golgi trafficking > clathrin coated vesicle (CCV) machinery > AP-1 trans-Golgi network cargo adaptor complex > medium subunit mu (AP1M) (1); Vesicle trafficking > post-Golgi trafficking > clathrin coated vesicle (CCV) machinery > AP-1 trans-Golgi network cargo adaptor complex > small subunit sigma (AP1S) (1)

Vesicle trafficking > post-Golgi trafficking > clathrin coated vesicle (CCV) machinery > AP-1 trans-Golgi network cargo adaptor complex > large subunit gamma (AP1G) (1):
unitig_22.g6932

Vesicle trafficking > post-Golgi trafficking > clathrin coated vesicle (CCV) machinery > AP-1 trans-Golgi network cargo adaptor complex > large subunit beta (AP1/2B) (1):
unitig_62.g23539

Vesicle trafficking > post-Golgi trafficking > clathrin coated vesicle (CCV) machinery > AP-1 trans-Golgi network cargo adaptor complex > medium subunit mu (AP1M) (1):
- unitig_26.g10356

Vesicle trafficking > post-Golgi trafficking > clathrin coated vesicle (CCV) machinery > AP-1 trans-Golgi network cargo adaptor complex > small subunit sigma (AP1S) (1):
- unitig_699.g19462
